A KEGG organism pathway
Organism: Corynebacterium occultum (Prokaryotes > Bacteria > Actinomycetota > Corynebacterium)
The steps and any description are KEGG's general ones. This genome's genes are matched to them by orthology.

## Reactions
  L-Tyrosine => L-Tyrosyl-tRNA(Tyr). ATP + L-Tyrosine + tRNA(Tyr) <=> AMP + Diphosphate + L-Tyrosyl-tRNA(Tyr) (R02918, EC 6.1.1.1). Catalysed by tyrosyl-tRNA synthetase: tyrS (COCCU_06730).
  L-Alanine => L-Alanyl-tRNA. ATP + L-Alanine + tRNA(Ala) <=> AMP + Diphosphate + L-Alanyl-tRNA (R03038, EC 6.1.1.7). Catalysed by alanyl-tRNA synthetase: alaS (COCCU_07960).
  L-Arginine => L-Arginyl-tRNA(Arg). ATP + L-Arginine + tRNA(Arg) <=> AMP + Diphosphate + L-Arginyl-tRNA(Arg) (R03646, EC 6.1.1.19). Catalysed by arginyl-tRNA synthetase: argS (COCCU_05585).
  L-Asparaginyl-tRNA(Asn) => L-Aspartyl-tRNA(Asn). L-Asparaginyl-tRNA(Asn) + L-Glutamate + Orthophosphate + ADP <=> L-Aspartyl-tRNA(Asn) + L-Glutamine + ATP + H2O (R04212, EC 6.3.5.6). Catalysed by aspartyl-tRNA(Asn)/glutamyl-tRNA(Gln) amidotransferase subunit A: gatA1 (COCCU_05950); aspartyl-tRNA(Asn)/glutamyl-tRNA(Gln) amidotransferase subunit B: gatB (COCCU_06015); aspartyl-tRNA(Asn)/glutamyl-tRNA(Gln) amidotransferase subunit C: gatC (COCCU_05945).
  L-Cysteine => L-Cysteinyl-tRNA(Cys). ATP + L-Cysteine + tRNA(Cys) <=> AMP + Diphosphate + L-Cysteinyl-tRNA(Cys) (R03650, EC 6.1.1.16). Catalysed by cysteinyl-tRNA synthetase: cysS (COCCU_11890).
  Glutaminyl-tRNA => L-Glutamyl-tRNA(Gln). Glutaminyl-tRNA + L-Glutamate + Orthophosphate + ADP <=> L-Glutamyl-tRNA(Gln) + L-Glutamine + ATP + H2O (R03905, EC 6.3.5.7). Catalysed by aspartyl-tRNA(Asn)/glutamyl-tRNA(Gln) amidotransferase subunit A: gatA1; aspartyl-tRNA(Asn)/glutamyl-tRNA(Gln) amidotransferase subunit B: gatB; aspartyl-tRNA(Asn)/glutamyl-tRNA(Gln) amidotransferase subunit C: gatC.
  Glycine => Glycyl-tRNA(Gly). ATP + Glycine + tRNA(Gly) <=> AMP + Diphosphate + Glycyl-tRNA(Gly) (R03654, EC 6.1.1.14). Catalysed by glycyl-tRNA synthetase: glyQS (COCCU_09995).
  L-Histidine => L-Histidyl-tRNA(His). ATP + L-Histidine + tRNA(His) <=> AMP + Diphosphate + L-Histidyl-tRNA(His) (R03655, EC 6.1.1.21). Catalysed by histidyl-tRNA synthetase: hisS (COCCU_08015).
  L-Isoleucine => L-Isoleucyl-tRNA(Ile). ATP + L-Isoleucine + tRNA(Ile) <=> AMP + Diphosphate + L-Isoleucyl-tRNA(Ile) (R03656, EC 6.1.1.5). Catalysed by isoleucyl-tRNA synthetase: ileS (COCCU_09365).
  L-Leucine => L-Leucyl-tRNA. ATP + L-Leucine + tRNA(Leu) <=> AMP + Diphosphate + L-Leucyl-tRNA (R03657, EC 6.1.1.4). Catalysed by leucyl-tRNA synthetase: leuS (COCCU_13820).
  L-Lysine => L-Lysyl-tRNA. ATP + L-Lysine + tRNA(Lys) <=> AMP + Diphosphate + L-Lysyl-tRNA (R03658, EC 6.1.1.6). Catalysed by lysyl-tRNA synthetase, class II: lysU (COCCU_12000).
  L-Methionine => L-Methionyl-tRNA. ATP + L-Methionine + tRNA(Met) <=> AMP + Diphosphate + L-Methionyl-tRNA (R03659, EC 6.1.1.10). Catalysed by methionyl-tRNA synthetase: metG (COCCU_04165).
  L-Methionyl-tRNA + 10-Formyltetrahydrofolate <=> Tetrahydrofolate + N-Formylmethionyl-tRNA (R03940, EC 2.1.2.9). Catalysed by methionyl-tRNA formyltransferase: fmt (COCCU_07795).
  L-Phenylalanine => L-Phenylalanyl-tRNA(Phe). ATP + L-Phenylalanine + tRNA(Phe) <=> AMP + Diphosphate + L-Phenylalanyl-tRNA(Phe) (R03660, EC 6.1.1.20). Catalysed by phenylalanyl-tRNA synthetase alpha chain: pheS (COCCU_06620); phenylalanyl-tRNA synthetase beta chain: pheT (COCCU_06625).
  L-Proline => L-Prolyl-tRNA(Pro). ATP + L-Proline + tRNA(Pro) <=> AMP + Diphosphate + L-Prolyl-tRNA(Pro) (R03661, EC 6.1.1.15). Catalysed by prolyl-tRNA synthetase: proS (COCCU_08740).
  L-Serine => L-Seryl-tRNA(Ser). ATP + L-Serine + tRNA(Ser) <=> AMP + Diphosphate + L-Seryl-tRNA(Ser) (R03662, EC 6.1.1.11). Catalysed by seryl-tRNA synthetase: serS (COCCU_13265).
  L-Threonine => L-Threonyl-tRNA(Thr). ATP + L-Threonine + tRNA(Thr) <=> AMP + Diphosphate + L-Threonyl-tRNA(Thr) (R03663, EC 6.1.1.3). Catalysed by threonyl-tRNA synthetase: thrS (COCCU_08145).
  L-Tryptophan => L-Tryptophanyl-tRNA(Trp). ATP + L-Tryptophan + tRNA(Trp) <=> AMP + Diphosphate + L-Tryptophanyl-tRNA(Trp) (R03664, EC 6.1.1.2). Catalysed by tryptophanyl-tRNA synthetase: trpS (COCCU_02935).
  L-Valine => L-Valyl-tRNA(Val). ATP + L-Valine + tRNA(Val) <=> AMP + Diphosphate + L-Valyl-tRNA(Val) (R03665, EC 6.1.1.9). Catalysed by valyl-tRNA synthetase: valS (COCCU_10650).
  L-Aspartate => L-Aspartyl-tRNA(Asp). tRNA(Asp) + L-Aspartate + ATP <=> L-Aspartyl-tRNA(Asp) + Diphosphate + AMP (R05577, EC 6.1.1.12). Catalysed by aspartyl-tRNA synthetase: aspS (COCCU_07975).
  L-Glutamate => L-Glutamyl-tRNA(Glu). tRNA(Glu) + L-Glutamate + ATP <=> L-Glutamyl-tRNA(Glu) + Diphosphate + AMP (R05578, EC 6.1.1.17). Catalysed by glutamyl-tRNA synthetase: gltX1 (COCCU_01340), gltX2 (COCCU_06215).
  L-Serine => L-Seryl-tRNA(Sec). ATP + L-Serine + tRNA(Sec) <=> AMP + Diphosphate + L-Seryl-tRNA(Sec) (R08218, EC 6.1.1.11). Catalysed by seryl-tRNA synthetase: serS.

## Other genes on the map
  COCCU_00095: tRNA-Ala [K14218]
  COCCU_11335: tRNA-Ala [K14218]
  COCCU_11340: tRNA-Ala [K14218]
  COCCU_01260: tRNA-Arg [K14219]
  COCCU_01270: tRNA-Arg [K14219]
  COCCU_03845: tRNA-Arg [K14219]
  COCCU_05575: tRNA-Arg [K14219]
  COCCU_10975: tRNA-Arg [K14219]
  COCCU_09930: tRNA-Asn [K14220]
  COCCU_09935: tRNA-Asn [K14220]
  COCCU_11425: tRNA-Asp [K14221]
  COCCU_11435: tRNA-Asp [K14221]
  COCCU_08195: tRNA-Cys [K14222]
  COCCU_04520: tRNA-Gln [K14223]
  COCCU_06230: tRNA-Gln [K14223]
  COCCU_06260: tRNA-Gln [K14223]
  COCCU_06235: tRNA-Glu [K14224]
  COCCU_06265: tRNA-Glu [K14224]
  COCCU_06270: tRNA-Glu [K14224]
  COCCU_11440: tRNA-Glu [K14224]
  COCCU_08165: tRNA-Gly [K14225]
  COCCU_08175: tRNA-Gly [K14225]
  COCCU_08185: tRNA-Gly [K14225]
  COCCU_08200: tRNA-Gly [K14225]
  COCCU_10810: tRNA-Gly [K14225]
  COCCU_12825: tRNA-Gly [K14225]
  COCCU_10995: tRNA-His [K14226]
  COCCU_00090: tRNA-Ile [K14227]
  COCCU_00265: tRNA-Ser [K14228]
  COCCU_04580: tRNA-Leu [K14228]
  COCCU_06430: tRNA-Leu [K14228]
  COCCU_07500: tRNA-Leu [K14228]
  COCCU_11170: tRNA-Leu [K14228]
  COCCU_11065: tRNA-Lys [K14229]
  COCCU_11070: tRNA-Lys [K14229]
  COCCU_11470: tRNA-Lys [K14229]
  COCCU_02185: tRNA-Met [K14230]
  COCCU_03570: tRNA-Met [K14230]
  COCCU_03575: tRNA-Met [K14230]
  COCCU_09920: tRNA-Met [K14230]
  COCCU_11420: tRNA-Phe [K14231]
  COCCU_01510: tRNA-Pro [K14232]
  COCCU_06920: tRNA-Pro [K14232]
  COCCU_10805: tRNA-Pro [K14232]
  COCCU_01215: tRNA-Ser [K14233]
  COCCU_01255: tRNA-Ser [K14233]
  COCCU_01300: tRNA-Ser [K14233]
  COCCU_01355: tRNA-Ser [K14233]
  COCCU_01715: tRNA-Thr [K14234]
  COCCU_02175: tRNA-Thr [K14234]
  COCCU_02180: tRNA-Thr [K14234]
  COCCU_11820: tRNA-Thr [K14234]
  COCCU_02190: tRNA-Trp [K14235]
  COCCU_02170: tRNA-Tyr [K14236]
  COCCU_08170: tRNA-Val [K14237]
  COCCU_08180: tRNA-Val [K14237]
  COCCU_08190: tRNA-Val [K14237]
  COCCU_08205: tRNA-Val [K14237]
  COCCU_09865: tRNA-Val [K14237]

Name of this pathway: Aminoacyl-tRNA biosynthesis - Corynebacterium occultum
KEGG pathway cok00970
Class: Genetic Information Processing > Translation
